Organism: Companilactobacillus paralimentarius DSM 13238 = JCM 10415. Proteins placed by automatic annotation (unreviewed entries).

Sub-pathway: AMP from ADP
Step 1 of 1: adenylate kinase (EC 2.7.4.3). Genes: adk (FD33_GL000830, A0A0R1PB53)
  AMP + ATP = 2 ADP [RHEA:12973]

Sub-pathway: AMP from adenine
Step 1 of 1: adenine phosphoribosyltransferase (EC 2.4.2.7). Genes: apt (FD33_GL000659, A0A0R1PKP7)
  AMP + diphosphate = 5-phospho-alpha-D-ribose 1-diphosphate + adenine [RHEA:16609]

Pathway: AMP biosynthesis via salvage pathway (purine metabolism) in Companilactobacillus paralimentarius DSM 13238 = JCM 10415.
